Organism: Planktosalinus lacus. Proteins placed by automatic annotation (unreviewed entries).

Sub-pathway: XMP from IMP
Step 1 of 1: IMP dehydrogenase (EC 1.1.1.205). Genes: guaB (GCM10011312_14970, A0A8J2VAL8)
  IMP + NAD(+) + H2O = XMP + NADH + H(+) [RHEA:11708]

Pathway: XMP biosynthesis via de novo pathway (purine metabolism) in Planktosalinus lacus.
